One subsystem of EMBL GEMs Lishizhenia tianjinensis CGMCC 1 7005, a genome-scale metabolic model of Lishizhenia tianjinensis CGMCC 1 7005: 96 reactions and 10 genes.
The model file names no subsystems; reactions are grouped by the subsystem or pathway that their identifiers have in BiGG, VMH, KEGG or MetaCyc, so a group may be only a fragment of its pathway.

reaction | equation | compartment | EC | gene rule | PMID
2-acyl-glycerophospho-glycerol acyltransferase (n-C18:0) | 2-Acyl-sn-glycero-3-phosphoglycerol (n-C18:0) + ATP + Octadecanoate (n-C18:0) → AMP + Phosphatidylglycerol (dioctadecanoyl, n-C18:0) + Diphosphate | cytosol | - | - | -
Acyl-(acyl carrier protein):phosphate acyltransferase (C12:0) | Dodecanoyl-ACP (n-C12:0ACP) + H+ + Phosphate → Acyl carrier protein + Dodecanoly-phosphate (n-C12:0) | cytosol | - | WP_090251987.1 | -
Acyl-phosphate:glycerol-3-phosphate acyltransferase (C12:0) | Dodecanoly-phosphate (n-C12:0) + Glycerol 3-phosphate → 1-dodecanoyl-sn-glycerol 3-phosphate + H+ + Phosphate | cytosol | - | WP_090245515.1 | -
1-tetradecanoyl-sn-glycerol 3-phosphate O-acyltransferase (n-C12:0) | 1-dodecanoyl-sn-glycerol 3-phosphate + Dodecanoyl-ACP (n-C12:0ACP) → Acyl carrier protein + 1,2-didodecanoyl-sn-glycerol 3-phosphate | cytosol | 2.3.1.51 | WP_090247703.1 | -
CDP-diacylglycerol synthetase (n-C12:0) | CTP + H+ + 1,2-didodecanoyl-sn-glycerol 3-phosphate → CDP-1,2-didodecanoylglycerol + Diphosphate | cytosol | 2.7.7.41 | WP_090244937.1 or WP_090247139.1 | -
Phosphatidylserine syntase (n-C12:0) | CDP-1,2-didodecanoylglycerol + L-Serine → CMP + H+ + Phosphatidylserine (didodecanoyl, n-C12:0) | cytosol | 2.7.8.8 | WP_090252430.1 | -
Phosphatidylserine decarboxylase (n-C12:0) | H+ + Phosphatidylserine (didodecanoyl, n-C12:0) → CO2 + Phosphatidylethanolamine (didodecanoyl, n-C12:0) | cytosol | 4.1.1.65 | WP_090247136.1 | -
Acyl-(acyl carrier protein):phosphate acyltransferase (C14:0) | H+ + Myristoyl-ACP (n-C14:0ACP) + Phosphate → Acyl carrier protein + Tetradecanoyl-phosphate (n-C14:0) | cytosol | - | WP_090251987.1 | -
Acyl-phosphate:glycerol-3-phosphate acyltransferase (C14:0) | Glycerol 3-phosphate + Tetradecanoyl-phosphate (n-C14:0) → 1-tetradecanoyl-sn-glycerol 3-phosphate + H+ + Phosphate | cytosol | - | WP_090245515.1 | -
1-tetradecanoyl-sn-glycerol 3-phosphate O-acyltransferase (n-C14:0) | 1-tetradecanoyl-sn-glycerol 3-phosphate + Myristoyl-ACP (n-C14:0ACP) → Acyl carrier protein + 1,2-ditetradecanoyl-sn-glycerol 3-phosphate | cytosol | 2.3.1.51 | WP_090247703.1 | -
CDP-diacylglycerol synthetase (n-C14:0) | CTP + H+ + 1,2-ditetradecanoyl-sn-glycerol 3-phosphate → CDP-1,2-ditetradecanoylglycerol + Diphosphate | cytosol | 2.7.7.41 | WP_090244937.1 or WP_090247139.1 | -
Phosphatidylglycerol synthase (n-C14:0) | CDP-1,2-ditetradecanoylglycerol + Glycerol 3-phosphate → CMP + H+ + Phosphatidylglycerophosphate (ditetradecanoyl, n-C14:0) | cytosol | - | - | -
Phosphatidylserine syntase (n-C14:0) | CDP-1,2-ditetradecanoylglycerol + L-Serine → CMP + H+ + Phosphatidylserine (ditetradecanoyl, n-C14:0) | cytosol | - | WP_090252430.1 | -
Phosphatidylserine decarboxylase (n-C14:0) | H+ + Phosphatidylserine (ditetradecanoyl, n-C14:0) → CO2 + Phosphatidylethanolamine (ditetradecanoyl, n-C14:0) | cytosol | - | WP_090247136.1 | -
Acyl-(acyl carrier protein):phosphate acyltransferase (C14:1) | H+ + Phosphate + Cis-tetradec-7-enoyl-[acyl-carrier protein] (n-C14:1) → Acyl carrier protein + Tetradecanoyl-phosphate (n-C14:1) | cytosol | - | WP_090251987.1 | -
Acyl-phosphate:glycerol-3-phosphate acyltransferase (C14:1) | Glycerol 3-phosphate + Tetradecanoyl-phosphate (n-C14:1) → 1-tetradec-7-enoyl-sn-glycerol 3-phosphate + H+ + Phosphate | cytosol | - | WP_090245515.1 | -
1-tetradec-7-enoyl-sn-glycerol 3-phosphate O-acyltransferase (n-C14:1) | 1-tetradec-7-enoyl-sn-glycerol 3-phosphate + Cis-tetradec-7-enoyl-[acyl-carrier protein] (n-C14:1) → Acyl carrier protein + 1,2-ditetradec-7-enoyl-sn-glycerol 3-phosphate | cytosol | 2.3.1.51 | - | -
CDP-diacylglycerol synthetase (n-C14:1) | CTP + H+ + 1,2-ditetradec-7-enoyl-sn-glycerol 3-phosphate → CDP-1,2-ditetradec-7-enoylglycerol + Diphosphate | cytosol | 2.7.7.41 | WP_090247139.1 | -
Phosphatidylglycerol synthase (n-C14:1) | CDP-1,2-ditetradec-7-enoylglycerol + Glycerol 3-phosphate → CMP + H+ + Phosphatidylglycerophosphate (ditetradec-7-enoyl, n-C14:1) | cytosol | - | - | -
Phosphatidylglycerol phosphate phosphatase (n-C14:1) | H2O + Phosphatidylglycerophosphate (ditetradec-7-enoyl, n-C14:1) → Phosphatidylglycerol (ditetradec-7-enoyl, n-C14:1) + Phosphate | cytosol | - | - | -
Acyl-(acyl carrier protein):phosphate acyltransferase (C16:0) | H+ + Palmitoyl-ACP (n-C16:0ACP) + Phosphate → Acyl carrier protein + Hexadecanoyl-phosphate (n-C16:0) | cytosol | - | WP_090251987.1 | -
Acyl-phosphate:glycerol-3-phosphate acyltransferase (C16:0) | Glycerol 3-phosphate + Hexadecanoyl-phosphate (n-C16:0) → 1-hexadecanoyl-sn-glycerol 3-phosphate + H+ + Phosphate | cytosol | - | WP_090245515.1 | -
1-hexadecanoyl-sn-glycerol 3-phosphate O-acyltransferase (n-C16:0) | 1-hexadecanoyl-sn-glycerol 3-phosphate + Palmitoyl-ACP (n-C16:0ACP) → Acyl carrier protein + 1,2-dihexadecanoyl-sn-glycerol 3-phosphate | cytosol | 2.3.1.51 | WP_090247703.1 or WP_090249771.1 | -
CDP-diacylglycerol synthetase (n-C16:0) | CTP + H+ + 1,2-dihexadecanoyl-sn-glycerol 3-phosphate → CDP-1,2-dihexadecanoylglycerol + Diphosphate | cytosol | 2.7.7.41 | WP_090244937.1 or WP_090247139.1 | -
Phosphatidylserine syntase (n-C16:0) | CDP-1,2-dihexadecanoylglycerol + L-Serine → CMP + H+ + Phosphatidylserine (dihexadecanoyl, n-C16:0) | cytosol | 2.7.8.8 | WP_090252430.1 | -
Phosphatidylserine decarboxylase (n-C16:0) | H+ + Phosphatidylserine (dihexadecanoyl, n-C16:0) → CO2 + Phosphatidylethanolamine (dihexadecanoyl, n-C16:0) | cytosol | 4.1.1.65 | WP_090247136.1 | -
Acyl-(acyl carrier protein):phosphate acyltransferase (C16:1) | H+ + Cis-hexadec-9-enoyl-[acyl-carrier protein] (n-C16:1) + Phosphate → Acyl carrier protein + Hexadecanoyl-phosphate (n-C16:1) | cytosol | - | WP_090251987.1 | -
Acyl-phosphate:glycerol-3-phosphate acyltransferase (C16:1) | Glycerol 3-phosphate + Hexadecanoyl-phosphate (n-C16:1) → 1-hexadec-9-enoyl-sn-glycerol 3-phosphate + H+ + Phosphate | cytosol | - | WP_090245515.1 | -
1-hexadec-7-enoyl-sn-glycerol 3-phosphate O-acyltransferase (n-C16:1) | 1-hexadec-9-enoyl-sn-glycerol 3-phosphate + Cis-hexadec-9-enoyl-[acyl-carrier protein] (n-C16:1) → Acyl carrier protein + 1,2-dihexadec-9-enoyl-sn-glycerol 3-phosphate | cytosol | 2.3.1.51 | WP_090247703.1 | -
CDP-diacylglycerol synthetase (n-C16:1) | CTP + H+ + 1,2-dihexadec-9-enoyl-sn-glycerol 3-phosphate → CDP-1,2-dihexadec-9-enoylglycerol + Diphosphate | cytosol | 2.7.7.41 | WP_090244937.1 or WP_090247139.1 | -
Phosphatidylserine syntase (n-C16:1) | CDP-1,2-dihexadec-9-enoylglycerol + L-Serine → CMP + H+ + Phosphatidylserine (dihexadec-9-enoyl, n-C16:1) | cytosol | 2.7.8.8 | WP_090252430.1 | -
Phosphatidylserine decarboxylase (n-C16:1) | H+ + Phosphatidylserine (dihexadec-9-enoyl, n-C16:1) → CO2 + Phosphatidylethanolamine (dihexadec-9enoyl, n-C16:1) | cytosol | 4.1.1.65 | WP_090247136.1 | -
Acyl-(acyl carrier protein):phosphate acyltransferase (C18:0) | H+ + Octadecanoyl-ACP (n-C18:0ACP) + Phosphate → Acyl carrier protein + Octadecanoyl-phosphate (n-C18:0) | cytosol | - | WP_090251987.1 | -
Acyl-phosphate:glycerol-3-phosphate acyltransferase (C18:0) | Glycerol 3-phosphate + Octadecanoyl-phosphate (n-C18:0) → 1-octadecanoyl-sn-glycerol 3-phosphate + H+ + Phosphate | cytosol | - | WP_090245515.1 | -
1-octadecanoyl-sn-glycerol 3-phosphate O-acyltransferase (n-C18:0) | 1-octadecanoyl-sn-glycerol 3-phosphate + Octadecanoyl-ACP (n-C18:0ACP) → Acyl carrier protein + 1,2-dioctadecanoyl-sn-glycerol 3-phosphate | cytosol | 2.3.1.51 | WP_090247703.1 | -
CDP-diacylglycerol synthetase (n-C18:0) | CTP + H+ + 1,2-dioctadecanoyl-sn-glycerol 3-phosphate → CDP-1,2-dioctadecanoylglycerol + Diphosphate | cytosol | 2.7.7.41 | WP_090244937.1 or WP_090247139.1 | -
Phosphatidylglycerol synthase (n-C18:0) | CDP-1,2-dioctadecanoylglycerol + Glycerol 3-phosphate → CMP + H+ + Phosphatidylglycerophosphate (dioctadecanoyl, n-C18:0) | cytosol | 2.7.8.5 | - | -
Phosphatidylserine syntase (n-C18:0) | CDP-1,2-dioctadecanoylglycerol + L-Serine → CMP + H+ + Phosphatidylserine (dioctadecanoyl, n-C18:0) | cytosol | 2.7.8.8 | WP_090252430.1 | -
Phosphatidylserine decarboxylase (n-C18:0) | H+ + Phosphatidylserine (dioctadecanoyl, n-C18:0) → CO2 + Phosphatidylethanolamine (dioctadecanoyl, n-C18:0) | cytosol | 4.1.1.65 | WP_090247136.1 | -
Acyl-(acyl carrier protein):phosphate acyltransferase (C18:1) | H+ + Cis-octadec-11-enoyl-[acyl-carrier protein] (n-C18:1) + Phosphate → Acyl carrier protein + Octadecanoyl-phosphate (n-C18:1) | cytosol | - | WP_090251987.1 | -
Acyl-phosphate:glycerol-3-phosphate acyltransferase (C18:1) | Glycerol 3-phosphate + Octadecanoyl-phosphate (n-C18:1) → 1-octadec-11-enoyl-sn-glycerol 3-phosphate + H+ + Phosphate | cytosol | - | WP_090245515.1 | -
1-octadec-7-enoyl-sn-glycerol 3-phosphate O-acyltransferase (n-C18:1) | 1-octadec-11-enoyl-sn-glycerol 3-phosphate + Cis-octadec-11-enoyl-[acyl-carrier protein] (n-C18:1) → Acyl carrier protein + 1,2-dioctadec-11-enoyl-sn-glycerol 3-phosphate | cytosol | 2.3.1.51 | WP_090247703.1 | -
CDP-diacylglycerol synthetase (n-C18:1) | CTP + H+ + 1,2-dioctadec-11-enoyl-sn-glycerol 3-phosphate → CDP-1,2-dioctadec-11-enoylglycerol + Diphosphate | cytosol | 2.7.7.41 | WP_090244937.1 or WP_090247139.1 | -
Phosphatidylserine syntase (n-C18:1) | CDP-1,2-dioctadec-11-enoylglycerol + L-Serine → CMP + H+ + Phosphatidylserine (dioctadec-11-enoyl, n-C18:1) | cytosol | 2.7.8.8 | WP_090252430.1 | -
Phosphatidylserine decarboxylase (n-C18:1) | H+ + Phosphatidylserine (dioctadec-11-enoyl, n-C18:1) → CO2 + Phosphatidylethanolamine (dioctadec-11-enoyl, n-C18:1) | cytosol | 4.1.1.65 | WP_090247136.1 | -
Aldose reductase (acetol) | Acetol + H+ + NADH → (R)-Propane-1,2-diol + NAD+ | cytosol | - | - | -
Diacylglycerol kinase (n-C14:1) | 1,2-Diacyl-sn-glycerol (ditetradec-7-enoyl, n-C14:1) + ATP → ADP + H+ + 1,2-ditetradec-7-enoyl-sn-glycerol 3-phosphate | cytosol | - | - | -
Diacylglycerol kinase (n-C16:1) | 1,2-Diacyl-sn-glycerol (dihexadec-9-enoyl, n-C16:1) + ATP → ADP + H+ + 1,2-dihexadec-9-enoyl-sn-glycerol 3-phosphate | cytosol | - | - | -
Diacylglycerol kinase (n-C18:1) | 1,2-Diacyl-sn-glycerol (dioctadec-11-enoyl, n-C18:1) + ATP → ADP + H+ + 1,2-dioctadec-11-enoyl-sn-glycerol 3-phosphate | cytosol | - | - | -
Lysophospholipase L2 (2-acylglycerophosphotidate, n-C14:0) | 2-tetradecanoyl-sn-glycerol 3-phosphate + H2O → Glycerol 3-phosphate + 2 H+ + Tetradecanoate (n-C14:0) | cytosol | 3.1.1.5 | - | -
Glycerol-3-phosphate acyltransferase (C12:0) | Dodecanoyl-ACP (n-C12:0ACP) + Glycerol 3-phosphate → 1-dodecanoyl-sn-glycerol 3-phosphate + Acyl carrier protein | cytosol | 2.3.1.15 | WP_090251987.1 | -
Glycerol-3-phosphate acyltransferase (C14:0) | Glycerol 3-phosphate + Myristoyl-ACP (n-C14:0ACP) → 1-tetradecanoyl-sn-glycerol 3-phosphate + Acyl carrier protein | cytosol | 2.3.1.15 | WP_090251987.1 | -
Glycerol-3-phosphate acyltransferase (C16:0) | Glycerol 3-phosphate + Palmitoyl-ACP (n-C16:0ACP) → 1-hexadecanoyl-sn-glycerol 3-phosphate + Acyl carrier protein | cytosol | 2.3.1.15 | WP_090251987.1 | -
Glycerol-3-phosphate acyltransferase (C16:1) | Glycerol 3-phosphate + Cis-hexadec-9-enoyl-[acyl-carrier protein] (n-C16:1) → 1-hexadec-9-enoyl-sn-glycerol 3-phosphate + Acyl carrier protein | cytosol | 2.3.1.15 | WP_090251987.1 | -
Glycerol-3-phosphate acyltransferase (C18:0) | Glycerol 3-phosphate + Octadecanoyl-ACP (n-C18:0ACP) → 1-octadecanoyl-sn-glycerol 3-phosphate + Acyl carrier protein | cytosol | 2.3.1.15 | WP_090251987.1 | -
Glycerol-3-phosphate acyltransferase (C18:1) | Glycerol 3-phosphate + Cis-octadec-11-enoyl-[acyl-carrier protein] (n-C18:1) → 1-octadec-11-enoyl-sn-glycerol 3-phosphate + Acyl carrier protein | cytosol | 2.3.1.15 | WP_090251987.1 | -
Glycerol-3-phosphate dehydrogenase (NAD) | Glycerol 3-phosphate + NAD+ ⇌ Dihydroxyacetone phosphate + H+ + NADH | cytosol | 1.1.1.94 | WP_090245815.1 or WP_090250109.1 | -
2-acyl-glycerophospho-glycerol acyltransferase (n-C14:0) | 2-Acyl-sn-glycero-3-phosphoglycerol (n-C14:0) + ATP + Tetradecanoate (n-C14:0) → AMP + Phosphatidylglycerol (ditetradecanoyl, n-C14:0) + Diphosphate | cytosol | - | - | -
Lysophospholipase L2 (2-acylglycerophosphotidate, n-C14:1) | 2-tetradec-7-enoyl-sn-glycerol 3-phosphate + H2O → Glycerol 3-phosphate + 2 H+ + Tetradecenoate (n-C14:1) | cytosol | 3.1.1.5 | - | -
2-acyl-glycerophospho-ethanolamine acyltransferase (n-C14:1) | 2-Acyl-sn-glycero-3-phosphoethanolamine (n-C14:1) + ATP + Tetradecenoate (n-C14:1) → AMP + Phosphatidylethanolamine (ditetradec-7-enoyl, n-C14:1) + Diphosphate | cytosol | - | - | -
Lysophospholipase L2 (2-acylglycerophosphotidate, n-C16:1) | 2-hexadec-9-enoyl-sn-glycerol 3-phosphate + H2O → Glycerol 3-phosphate + 2 H+ + Hexadecenoate (n-C16:1) | cytosol | - | - | -
Lysophospholipase L2 (2-acylglycerophosphotidate, n-C18:1) | 2-octadec-11-enoyl-sn-glycerol 3-phosphate + H2O → Glycerol 3-phosphate + 2 H+ + Octadecenoate (n-C18:1) | cytosol | - | - | -
2-acyl-glycerophospho-glycerol acyltransferase (n-C18:1) | 2-Acyl-sn-glycero-3-phosphoglycerol (n-C18:1) + ATP + Octadecenoate (n-C18:1) → AMP + Phosphatidylglycerol (dioctadec-11-enoyl, n-C18:1) + Diphosphate | cytosol | - | - | -
Phosphatidate phosphatase (periplasmic, n-C16:1) | H2O + 1,2-dihexadec-9-enoyl-sn-glycerol 3-phosphate → 1,2-Diacyl-sn-glycerol (dihexadec-9-enoyl, n-C16:1) + Phosphate | periplasm | - | - | -
Phosphatidylglycerol phosphate phosphatase (periplasm, n-C14:0) | H2O + Phosphatidylglycerophosphate (ditetradecanoyl, n-C14:0) → Phosphatidylglycerol (ditetradecanoyl, n-C14:0) + Phosphate | periplasm | - | - | -
Cardiolipin synthase (periplasmic, n-C14:0) | 2 Phosphatidylglycerol (ditetradecanoyl, n-C14:0) ⇌ Cardiolipin (tetratetradecanoyl, n-C14:0) + Glycerol | periplasm | - | - | -
Cardiolipin hydrolase (periplasm, n-C14:0) | Cardiolipin (tetratetradecanoyl, n-C14:0) + H2O → H+ + 1,2-ditetradecanoyl-sn-glycerol 3-phosphate + Phosphatidylglycerol (ditetradecanoyl, n-C14:0) | periplasm | - | - | -
Phospholipase A1 (phosphatidate, n-C14:0) (periplasm) | H2O + 1,2-ditetradecanoyl-sn-glycerol 3-phosphate → 2-tetradecanoyl-sn-glycerol 3-phosphate + Tetradecanoate (n-C14:0) | periplasm | 3.1.1.32 | - | -
Phospholipase A1 (phosphatidylglycerol, n-C14:0) (periplasm) | H2O + Phosphatidylglycerol (ditetradecanoyl, n-C14:0) → 2-Acyl-sn-glycero-3-phosphoglycerol (n-C14:0) + H+ + Tetradecanoate (n-C14:0) | periplasm | - | - | -
Cardiolipin synthase (periplasmic, n-C14:1) | 2 Phosphatidylglycerol (ditetradec-7-enoyl, n-C14:1) ⇌ Cardiolipin (tetratetradec-7-enoyl, n-C14:1) + Glycerol | periplasm | - | - | -
Cardiolipin hydrolase (periplasm, n-C14:1) | Cardiolipin (tetratetradec-7-enoyl, n-C14:1) + H2O → H+ + 1,2-ditetradec-7-enoyl-sn-glycerol 3-phosphate + Phosphatidylglycerol (ditetradec-7-enoyl, n-C14:1) | periplasm | - | - | -
Phosphatidate phosphatase (periplasmic, n-C14:1) | H2O + 1,2-ditetradec-7-enoyl-sn-glycerol 3-phosphate → 1,2-Diacyl-sn-glycerol (ditetradec-7-enoyl, n-C14:1) + Phosphate | periplasm | - | - | -
Phospholipase A1 (phosphatidate, n-C14:1) (periplasm) | H2O + 1,2-ditetradec-7-enoyl-sn-glycerol 3-phosphate → 2-tetradec-7-enoyl-sn-glycerol 3-phosphate + Tetradecenoate (n-C14:1) | periplasm | 3.1.1.32 | - | -
Cardiolipin synthase (periplasmic, n-C18:0) | 2 Phosphatidylglycerol (dioctadecanoyl, n-C18:0) ⇌ Cardiolipin (tetraoctadecanoyl, n-C18:0) + Glycerol | periplasm | - | - | -
Cardiolipin hydrolase (periplasm, n-C18:0) | Cardiolipin (tetraoctadecanoyl, n-C18:0) + H2O → H+ + 1,2-dioctadecanoyl-sn-glycerol 3-phosphate + Phosphatidylglycerol (dioctadecanoyl, n-C18:0) | periplasm | - | - | -
Phospholipase A2 (phosphatidate, n-C18:0) (periplasm) | H2O + 1,2-dioctadecanoyl-sn-glycerol 3-phosphate → 1-octadecanoyl-sn-glycerol 3-phosphate + H+ + Octadecanoate (n-C18:0) | periplasm | 3.1.1.4 | - | -
Lysophospholipase L1 (2-acylglycerophosphotidate, n-C18:0) (periplasm) | 1-octadecanoyl-sn-glycerol 3-phosphate + H2O → Glycerol 3-phosphate + H+ + Octadecanoate (n-C18:0) | periplasm | 3.1.1.5 | - | -
Phospholipase A1 (phosphatidylglycerol, n-C18:0) (periplasm) | H2O + Phosphatidylglycerol (dioctadecanoyl, n-C18:0) → 2-Acyl-sn-glycero-3-phosphoglycerol (n-C18:0) + H+ + Octadecanoate (n-C18:0) | periplasm | - | - | -
Phosphatidylglycerol phosphate phosphatase (periplasm, n-C14:1) | H2O + Phosphatidylglycerophosphate (ditetradec-7-enoyl, n-C14:1) → Phosphatidylglycerol (ditetradec-7-enoyl, n-C14:1) + Phosphate | periplasm | - | - | -
Phosphatidylglycerol phosphate phosphatase (periplasm, n-C18:0) | H2O + Phosphatidylglycerophosphate (dioctadecanoyl, n-C18:0) → Phosphatidylglycerol (dioctadecanoyl, n-C18:0) + Phosphate | periplasm | 3.1.3.27 | - | -
Phospholipase A1 (phosphatidate, n-C16:1) (periplasm) | H2O + 1,2-dihexadec-9-enoyl-sn-glycerol 3-phosphate → 2-hexadec-9-enoyl-sn-glycerol 3-phosphate + Hexadecenoate (n-C16:1) | periplasm | - | - | -
Phospholipase A1 (phosphatidate, n-C18:1) (periplasm) | H2O + 1,2-dioctadec-11-enoyl-sn-glycerol 3-phosphate → 2-octadec-11-enoyl-sn-glycerol 3-phosphate + Octadecenoate (n-C18:1) | periplasm | - | - | -
Phospholipase A1 (phosphatidylethanolamine, n-C14:1) (periplasm) | H2O + Phosphatidylethanolamine (ditetradec-7-enoyl, n-C14:1) → 2-Acyl-sn-glycero-3-phosphoethanolamine (n-C14:1) + H+ + Tetradecenoate (n-C14:1) | periplasm | - | - | -
Phospholipase A1 (phosphatidylglycerol, n-C18:1) (periplasm) | H2O + Phosphatidylglycerol (dioctadec-11-enoyl, n-C18:1) → 2-Acyl-sn-glycero-3-phosphoglycerol (n-C18:1) + H+ + Octadecenoate (n-C18:1) | periplasm | - | - | -
Phospholipase A2 (phosphatidate, n-C12:0) (periplasm) | H2O + 1,2-didodecanoyl-sn-glycerol 3-phosphate → 1-dodecanoyl-sn-glycerol 3-phosphate + Dodecanoate (n-C12:0) + H+ | periplasm | 3.1.1.4 | - | -
Lysophospholipase L1 (2-acylglycerophosphotidate, n-C12:0) (periplasm) | 1-dodecanoyl-sn-glycerol 3-phosphate + H2O → Dodecanoate (n-C12:0) + Glycerol 3-phosphate + H+ | periplasm | 3.1.1.5 | - | -
Phospholipase A2 (phosphatidate, n-C16:0) (periplasm) | H2O + 1,2-dihexadecanoyl-sn-glycerol 3-phosphate → 1-hexadecanoyl-sn-glycerol 3-phosphate + H+ + Hexadecanoate (n-C16:0) | periplasm | 3.1.1.4 | - | -
Lysophospholipase L1 (2-acylglycerophosphotidate, n-C16:0) (periplasm) | 1-hexadecanoyl-sn-glycerol 3-phosphate + H2O → Glycerol 3-phosphate + H+ + Hexadecanoate (n-C16:0) | periplasm | 3.1.1.5 | - | -
Phospholipase A2 (phosphatidylethanolamine, n-C12:0) (periplasm) | H2O + Phosphatidylethanolamine (didodecanoyl, n-C12:0) → 1-Acyl-sn-glycero-3-phosphoethanolamine (n-C12:0) + Dodecanoate (n-C12:0) + H+ | periplasm | - | - | -
Lysophospholipase L1 (2-acylglycerophosphoethanolamine, n-C12:0) (periplasm) | 1-Acyl-sn-glycero-3-phosphoethanolamine (n-C12:0) + H2O → Dodecanoate (n-C12:0) + Sn-Glycero-3-phosphoethanolamine + H+ | periplasm | - | - | -
Phospholipase A2 (phosphatidylethanolamine, n-C14:0) (periplasm) | H2O + Phosphatidylethanolamine (ditetradecanoyl, n-C14:0) → 1-Acyl-sn-glycero-3-phosphoethanolamine (n-C14:0) + H+ + Tetradecanoate (n-C14:0) | periplasm | - | - | -
Lysophospholipase L1 (2-acylglycerophosphoethanolamine, n-C14:0) (periplasm) | 1-Acyl-sn-glycero-3-phosphoethanolamine (n-C14:0) + H2O → Sn-Glycero-3-phosphoethanolamine + H+ + Tetradecanoate (n-C14:0) | periplasm | - | - | -
Phospholipase A2 (phosphatidylethanolamine, n-C16:0) (periplasm) | H2O + Phosphatidylethanolamine (dihexadecanoyl, n-C16:0) → 1-Acyl-sn-glycero-3-phosphoethanolamine (n-C16:0) + H+ + Hexadecanoate (n-C16:0) | periplasm | - | - | -
Lysophospholipase L1 (2-acylglycerophosphoethanolamine, n-C16:0) (periplasm) | 1-Acyl-sn-glycero-3-phosphoethanolamine (n-C16:0) + H2O → Sn-Glycero-3-phosphoethanolamine + H+ + Hexadecanoate (n-C16:0) | periplasm | - | - | -
Phospholipase A2 (phosphatidylethanolamine, n-C18:0) (periplasm) | H2O + Phosphatidylethanolamine (dioctadecanoyl, n-C18:0) → 1-Acyl-sn-glycero-3-phosphoethanolamine (n-C18:0) + H+ + Octadecanoate (n-C18:0) | periplasm | - | - | -
Lysophospholipase L1 (2-acylglycerophosphoethanolamine, n-C18:0) (periplasm) | 1-Acyl-sn-glycero-3-phosphoethanolamine (n-C18:0) + H2O → Sn-Glycero-3-phosphoethanolamine + H+ + Octadecanoate (n-C18:0) | periplasm | - | - | -

Genes: WP_090251987.1, WP_090247703.1, WP_090249771.1, WP_090245515.1, WP_090244937.1, WP_090247139.1, WP_090245815.1, WP_090250109.1, WP_090247136.1, WP_090252430.1

Subsystem: Glycerophospholipid metabolism